Cell division > DNA replication > preinitiation > MCM replicative DNA helicase complex > component MCM5
Manihot esculenta, MapMan bin assignment (MapMan store resource 540)

Identifier: 13.1.1.2.4
Parent bin: Cell division > DNA replication > preinitiation > MCM replicative DNA helicase complex

Genes assigned to this bin (1):
- LOC110616859 (DNA replication licensing factor MCM5)
